Organism: Deferribacteraceae bacterium V6Fe1, genome GCA_022813675.1 (Deferribacterota); 9 of 10 orthologous groups of one pathway present.

- PyrB, Asparta (COG0540; Hte carbamoyltransferase, catalytic subunit): DSN97_09870 (UOD34451.1, 306 aa)
- AllB, Dihydroorotase (COG0044; EC 3.5.2.3): DSN97_09875 (UOD34452.1, 421 aa)
- PyrD, Dihydroorotate dehydrogenase (COG0167; EC 1.3.5.2): DSN97_04640 (UOD35612.1, 323 aa), DSN97_09545 (UOD34392.1, 304 aa)
- PyrE, Orotate phosphoribosyltransferase (COG0461; EC 2.4.2.10): DSN97_10680 (UOD34596.1, 192 aa)
- PyrF, Orotidine-5'-phosphate decarboxylase (COG0284; EC 4.1.1.23): DSN97_10675 (UOD34595.1, 237 aa)
- Adk, Adenylate kinase (COG0563; EC 2.7.4.3): DSN97_06215 (UOD33777.1, 215 aa)
- PyrH, Uridylate kinase (COG0528; EC 2.7.4.22): DSN97_03075 (UOD35849.1, 241 aa)
- Ndk, Nucleoside diphosphate kinase (COG0105; EC 2.7.4.6): DSN97_03840 (UOD35858.1, 139 aa)
- PyrG, CTP synthase (UTP-ammonia lyase) (COG0504; EC 6.3.4.2): DSN97_07450 (UOD33998.1, 541 aa)
Not found in this genome: PyrC (COG0418)

Pathway or system: Pyrimidine biosynthesis.
